Pathway: Glycerolipid metabolism - Mycobacterium xenopi
KEGG pathway mxe00561
Organism: Mycobacterium xenopi (Prokaryotes > Bacteria > Actinomycetota > Mycobacterium)
Derived from the reference map by orthology, which does not show that the pathway is active here.
Class: Metabolism > Lipid metabolism

## Acylglycerol degradation (module M00098, complete in this genome)
(1) Triacylglycerol => 1,2-Diacyl-sn-glycerol. Triacylglycerol + H2O <=> 1,2-Diacyl-sn-glycerol + Fatty acid (R02250, EC 3.1.1.3). Catalysed by triacylglycerol lipase: MYXE_24760, MYXE_28180.
(2) 1,2-Diacyl-sn-glycerol => 1-Acylglycerol. 1,2-Diacyl-sn-glycerol + H2O <=> 1-Acylglycerol + Fatty acid (R02687, EC 3.1.1.3). Catalysed by triacylglycerol lipase: MYXE_24760, MYXE_28180.
(3) 1-Acylglycerol => Glycerol. 1-Acylglycerol + H2O <=> Glycerol + Fatty acid (R01351, EC 3.1.1.23). Catalysed by acylglycerol lipase: MYXE_47020.

## Further reactions
- sn-Glycerol 3-phosphate => 1-Acyl-sn-glycerol 3-phosphate. sn-Glycerol 3-phosphate + Acyl-CoA <=> 1-Acyl-sn-glycerol 3-phosphate + CoA (R00851, EC 2.3.1.15). Catalysed by glycerol-3-phosphate O-acyltransferase: plsB (MYXE_17810).
- 1-Acyl-sn-glycerol 3-phosphate => Phosphatidate. Phosphatidate + CoA <=> 1-Acyl-sn-glycerol 3-phosphate + Acyl-CoA (R02241, EC 2.3.1.51). Catalysed by 1-acyl-sn-glycerol-3-phosphate acyltransferase: MYXE_21670.
- 1,2-Diacyl-sn-glycerol => Triacylglycerol. Triacylglycerol + CoA <=> 1,2-Diacyl-sn-glycerol + Acyl-CoA (R02251, EC 2.3.1.20). Catalysed by wax synthase / diacylglycerol O-acyltransferase: MYXE_15130, MYXE_17790, MYXE_21070, MYXE_33240, tgs3 (MYXE_36760), MYXE_46550; diacylglycerol O-acyltransferase / trehalose O-mycolyltransferase / mycolyltransferase Ag85: fbpA (MYXE_02430), fbpB (MYXE_25070), MYXE_46510, fbpC (MYXE_47940).
- sn-Glycerol 3-phosphate => Glycerol. sn-Glycerol 3-phosphate + H2O <=> Glycerol + Orthophosphate (R00841, EC 3.1.3.21). Catalysed by glycerol-1-phosphatase: MYXE_05520, MYXE_26740.
- Glycerol => sn-Glycerol 3-phosphate. ATP + Glycerol <=> ADP + sn-Glycerol 3-phosphate (R00847, EC 2.7.1.30). Catalysed by glycerol kinase: glpK (MYXE_03690).
- 1,2-Diacyl-sn-glycerol => Phosphatidate. ATP + 1,2-Diacyl-sn-glycerol <=> ADP + Phosphatidate (R02240, EC 2.7.1.107). Catalysed by diacylglycerol kinase (ATP): dagK (MYXE_20630).
- D-Glyceraldehyde <=> D-Glycerate. D-Glyceraldehyde + NAD+ + H2O <=> D-Glycerate + NADH + H+ (R01752, EC 1.2.1.3). Catalysed by aldehyde dehydrogenase (NAD+): MYXE_01740, aldA (MYXE_06920), MYXE_08380, MYXE_09000, MYXE_11100, MYXE_17470, MYXE_35880, MYXE_42410, MYXE_46410, MYXE_47590, MYXE_48100.
- D-Glycerate => 2-Phospho-D-glycerate. D-Glycerate + ATP <=> 2-Phospho-D-glycerate + ADP (R08572, EC 2.7.1.165). Catalysed by glycerate 2-kinase: MYXE_21430.
- Glycerol <=> D-Glyceraldehyde. Glycerol + NADP+ <=> D-Glyceraldehyde + NADPH + H+ (R01041, EC 1.1.1.2). Catalysed by alcohol dehydrogenase (NADP+): adhC (MYXE_34540).

## Modules complete in this genome
- Acylglycerol degradation (M00098)
